Fc gamma R-mediated phagocytosis - Capricornis sumatraensis (Sumatran serow)
KEGG pathway csum04666
Organism: Capricornis sumatraensis (Sumatran serow) (Eukaryotes > Animals > Mammals > Artiodactyla)
Derived from the reference map by orthology, which does not show that the pathway is active here.
Class: Organismal Systems > Immune system

Interactions and regulation (reference wiring, genes placed by orthology):
Key: -> activation, -| inhibition, => induced expression, =| repressed expression, --- binding, -+- dissociation, ..> indirect effect, -/- lost interaction, ... state change.
PTPRC -> HCK/LYN (dephosphorylation)
HCK/LYN -> FCGR1A; 138072922 [FCGR2A]; 138073197 [FCGR3]; GAB2 (phosphorylation)
GAB2 --- PIK3CB group (PIK3CB, PIK3CA, PIK3CD, PIK3R3, PIK3R2, PIK3R1)
PIK3CB group -> PLCG1/PLCG2 (binding/association)
PIK3CB group -> the complex of DNM2 + BIN1/AMPH (indirect effect)
PIK3CB group -> Phosphatidylinositol-3,4,5-trisphosphate
Phosphatidylinositol-3,4,5-trisphosphate --- PLCG1/PLCG2
Phosphatidylinositol-3,4,5-trisphosphate -> PLD2/PLD1; AKT3/AKT1/AKT2
Phosphatidylinositol-3,4,5-trisphosphate -> MYO10 (indirect effect)
AKT3/AKT1/AKT2 -> RPS6KB1/RPS6KB2
PLCG1/PLCG2 -> D-myo-Inositol 1,4,5-trisphosphate; Diacylglycerol
Diacylglycerol -> PRKCD/PRKCE
PRKCD/PRKCE -| MARCKS/MARCKSL1/138093088 [MARCKSL1] (phosphorylation)
PRKCD/PRKCE -> RAF1; PLA2G6
RAF1 -> MAP2K1 (phosphorylation)
MAP2K1 -> MAPK3/MAPK1 (phosphorylation)
MAPK3/MAPK1 -> PLA2G4F group (PLA2G4F, PLA2G4D, PLA2G4B, PLA2G4A, PLA2G4E)
PLA2G4F group -> Arachidonate
PLA2G6 -> Arachidonate
PLD2/PLD1 -> SPHK1/SPHK2
PLD2/PLD1 -> Phosphatidate
Phosphatidate -> PIP5K1A/PIP5K1B/PIP5K1C; PLPP3 group (PLPP3, PLPP2, PLPP1, 138086189 [PLPP1_2_3])
PLPP3 group -> Diacylglycerol
PIP5K1A/PIP5K1B/PIP5K1C -> 1-Phosphatidyl-D-myo-inositol 4,5-bisphosphate
1-Phosphatidyl-D-myo-inositol 4,5-bisphosphate --- SCIN/GSN (indirect effect)
1-Phosphatidyl-D-myo-inositol 4,5-bisphosphate -> WAS
WAS -> ACTR2 group (ACTR2, ACTR3, ACTR3B, ARPC5L, ARPC5, ARPC4, ARPC3, ARPC1A, ARPC1B, ARPC2)
SPHK1/SPHK2 -> Sphingosine 1-phosphate
138073197 [FCGR3] --- SYK
138073197 [FCGR3] --- CRK/CRKL (indirect effect)
SYK -> PIK3CB group; PLCG1/PLCG2 (phosphorylation)
SYK -> PLD2/PLD1; ARF6/138073182 [ARF6]; VAV3/VAV1/VAV2 (indirect effect)
ARF6/138073182 [ARF6] -> PLD2/PLD1; PIP5K1A/PIP5K1B/PIP5K1C
VAV3/VAV1/VAV2 -> RAC1/RAC2
VAV3/VAV1/VAV2 -> CDC42 (indirect effect)
CDC42 -> the complex of WAS + VASP
RAC1/RAC2 -> PIP5K1A/PIP5K1B/PIP5K1C; PAK1
RAC1/RAC2 -> WASF1 group (WASF1, WASF2, WASF3, 138096593 [WASF2]); ARF6/138073182 [ARF6] (indirect effect)
WASF1 group -> ACTR2 group
PAK1 -> LIMK1/LIMK2 (phosphorylation)
LIMK1/LIMK2 -| CFL1/CFL2 (phosphorylation)
CRK/CRKL -> DOCK1 (binding/association)
DOCK1 -> RAC1/RAC2
138072922 [FCGR2A] --- SYK
138072922 [FCGR2A] --- CRK/CRKL (indirect effect)
FCGR1A --- SYK
FCGR1A --- CRK/CRKL (indirect effect)
FCGR2B --- INPP5D/INPPL1
LAT --- PIK3CB group
Calcium cation -> PRKCA/PRKCB/PRKCG; SCIN/GSN
PRKCA/PRKCB/PRKCG -> PLA2G6; NCF1
ASAP3/ASAP2/ASAP1 -> ARF6/138073182 [ARF6]

Genes:
PIP5K1A (138073601): 1-phosphatidylinositol-4-phosphate 5-kinase [K00889; EC 2.7.1.68]
PIP5K1B (138081131): 1-phosphatidylinositol-4-phosphate 5-kinase [K00889; EC 2.7.1.68]
PIP5K1C (138085188): 1-phosphatidylinositol-4-phosphate 5-kinase [K00889; EC 2.7.1.68]
PIK3CB (138077632): phosphatidylinositol-4,5-bisphosphate 3-kinase catalytic subunit alpha/beta/delta [K00922; EC 2.7.1.153]
PIK3CA (138078664): phosphatidylinositol-4,5-bisphosphate 3-kinase catalytic subunit alpha/beta/delta [K00922; EC 2.7.1.153]
PIK3CD (138090579): phosphatidylinositol-4,5-bisphosphate 3-kinase catalytic subunit alpha/beta/delta [K00922; EC 2.7.1.153]
PLPP3 (138072675): phospholipid phosphatase [K01080; EC 3.1.3.4, 3.1.3.113, 3.1.3.114, 3.1.3.115]
PLPP2 (138085733): phospholipid phosphatase [K01080; EC 3.1.3.4, 3.1.3.113, 3.1.3.114, 3.1.3.115]
138086189: phospholipid phosphatase [K01080; EC 3.1.3.4, 3.1.3.113, 3.1.3.114, 3.1.3.115]
PLPP1 (138094527): phospholipid phosphatase [K01080; EC 3.1.3.4, 3.1.3.113, 3.1.3.114, 3.1.3.115]
PLD2 (138083358): phospholipase D1/2 [K01115; EC 3.1.4.4]
PLD1 (138096322): phospholipase D1/2 [K01115; EC 3.1.4.4]
PLCG1 (138091662): phosphatidylinositol phospholipase C, gamma-1 [K01116; EC 3.1.4.11]
PIK3R3 (138072990): phosphoinositide-3-kinase regulatory subunit alpha/beta/delta [K02649]
PIK3R2 (138085299): phosphoinositide-3-kinase regulatory subunit alpha/beta/delta [K02649]
PIK3R1 (138094606): phosphoinositide-3-kinase regulatory subunit alpha/beta/delta [K02649]
PRKCA (138084383): classical protein kinase C alpha type [K02677; EC 2.7.11.13]
INPP5D (138072886): phosphatidylinositol-3,4,5-trisphosphate 5-phosphatase 1 [K03084; EC 3.1.3.86]
RAF1 (138087579): RAF proto-oncogene serine/threonine-protein kinase [K04366; EC 2.7.11.1]
MAP2K1 (138071502): mitogen-activated protein kinase kinase 1 [K04368; EC 2.7.12.2]
MAPK3 (138075362): mitogen-activated protein kinase 1/3 [K04371; EC 2.7.11.24]
MAPK1 (138093481): mitogen-activated protein kinase 1/3 [K04371; EC 2.7.11.24]
RAC1 (138077173): Ras-related C3 botulinum toxin substrate 1 [K04392]
CDC42 (138077154): cell division control protein 42 [K04393]
PAK1 (138082673): p21-activated kinase 1 [K04409; EC 2.7.11.1]
CRK (138083061): C-crk adapter molecule crk [K04438]
CRKL (138093678): C-crk adapter molecule crk [K04438]
AKT3 (138090166): RAC serine/threonine-protein kinase [K04456; EC 2.7.11.1]
AKT1 (138095368): RAC serine/threonine-protein kinase [K04456; EC 2.7.11.1]
AKT2 (138095815): RAC serine/threonine-protein kinase [K04456; EC 2.7.11.1]
RPS6KB1 (138083010): ribosomal protein S6 kinase beta [K04688; EC 2.7.11.1]
RPS6KB2 (138083148): ribosomal protein S6 kinase beta [K04688; EC 2.7.11.1]
SPHK1 (138083933): sphingosine kinase [K04718; EC 2.7.1.91]
SPHK2 (138095777): sphingosine kinase [K04718; EC 2.7.1.91]
VAV3 (138074462): guanine nucleotide exchange factor VAV [K05730]
VAV1 (138085332): guanine nucleotide exchange factor VAV [K05730]
VAV2 (138085861): guanine nucleotide exchange factor VAV [K05730]
LIMK1 (138075649): LIM domain kinase 1 [K05743; EC 2.7.11.1]
LIMK2 (138093511): LIM domain kinase 2 [K05744; EC 2.7.11.1]
WAS (138071161): Wiskott-Aldrich syndrome protein [K05747]
WASF2 (138075460): WAS protein family, member 2 [K05748]
138096593: WAS protein family, member 2 [K05748]
WASF1 (138089787): WAS protein family, member 1 [K05753]
ARPC5L (138082739): actin related protein 2/3 complex, subunit 5 [K05754]
ARPC5 (138090424): actin related protein 2/3 complex, subunit 5 [K05754]
ARPC4 (138087564): actin related protein 2/3 complex, subunit 4 [K05755]
ARPC3 (138093742): actin related protein 2/3 complex, subunit 3 [K05756]
ARPC1A (138076667): actin related protein 2/3 complex, subunit 1A/1B [K05757]
ARPC1B (138077002): actin related protein 2/3 complex, subunit 1A/1B [K05757]
ARPC2 (138075410): actin related protein 2/3 complex, subunit 2 [K05758]
CFL1 (138083298): cofilin [K05765]
CFL2 (138095109): cofilin [K05765]
SCIN (138079862): gelsolin [K05768]
GSN (138081088): gelsolin [K05768]
LYN (138088609): tyrosine-protein kinase Lyn [K05854; EC 2.7.10.2]
SYK (138080997): spleen tyrosine kinase [K05855; EC 2.7.10.2]
PLCG2 (138096157): phosphatidylinositol phospholipase C, gamma-2 [K05859; EC 3.1.4.11]
PRKCD (138087024): novel protein kinase C delta type [K06068; EC 2.7.11.13]
WASF3 (138088994): WAS protein family, member 3 [K06083]
VASP (138096077): vasodilator-stimulated phosphoprotein [K06274]
138073197: low affinity immunoglobulin gamma Fc receptor III [K06463]
138072922: low affinity immunoglobulin gamma Fc receptor II-a [K06472]
PTPRC (138090412): receptor-type tyrosine-protein phosphatase C [K06478; EC 3.1.3.48]
FCGR1A (138073704): high affinity immunoglobulin gamma Fc receptor I [K06498]
LAT (138077082): linker for activation of T cells family member 1 [K07362]
RAC2 (138079167): Ras-related C3 botulinum toxin substrate 2 [K07860]
138073182: ADP-ribosylation factor 6 [K07941]
ARF6 (138095816): ADP-ribosylation factor 6 [K07941]
NCF1 (138076411): neutrophil cytosolic factor 1 [K08011]
GAB2 (138083292): GRB2-associated-binding protein 2 [K08091]
HCK (138091761): hemopoietic cell kinase [K08893; EC 2.7.10.2]
ASAP3 (138075497): Arf-GAP with SH3 domain, ANK repeat and PH domain-containing protein [K12488]
ASAP2 (138088135): Arf-GAP with SH3 domain, ANK repeat and PH domain-containing protein [K12488]
ASAP1 (138088550): Arf-GAP with SH3 domain, ANK repeat and PH domain-containing protein [K12488]
MYO10 (138094404): myosin X [K12559]
FCGR2B (138074115): low affinity immunoglobulin gamma Fc receptor II-b [K12560]
MARCKS (138089531): myristoylated alanine-rich C-kinase substrate [K12561]
BIN1 (138076047): amphiphysin [K12562]
AMPH (138079932): amphiphysin [K12562]
MARCKSL1 (138076462): MARCKS-related protein [K13536]
138093088: MARCKS-related protein [K13536]
DOCK1 (138070153): dedicator of cytokinesis protein 1 [K13708]
INPPL1 (138093069): phosphatidylinositol-3,4,5-trisphosphate 5-phosphatase 2 [K15909; EC 3.1.3.86]
PLA2G4F (138072786): cytosolic phospholipase A2 [K16342; EC 3.1.1.4]
PLA2G4D (138072787): cytosolic phospholipase A2 [K16342; EC 3.1.1.4]
PLA2G4B (138072936): cytosolic phospholipase A2 [K16342; EC 3.1.1.4]
PLA2G4A (138090410): cytosolic phospholipase A2 [K16342; EC 3.1.1.4]
PLA2G4E (138096461): cytosolic phospholipase A2 [K16342; EC 3.1.1.4]
PLA2G6 (138077862): calcium-independent phospholipase A2 [K16343; EC 3.1.1.4]
ACTR2 (138078989): actin-related protein 2 [K17260]
PRKCE (138091011): novel protein kinase C epsilon type [K18050; EC 2.7.11.13]
ACTR3 (138075385): actin-related protein 3 [K18584]
ACTR3B (138079667): actin-related protein 3 [K18584]
PRKCB (138077147): classical protein kinase C beta type [K19662; EC 2.7.11.13]
PRKCG (138095850): classical protein kinase C gamma type [K19663; EC 2.7.11.13]
DNM2 (138085430): dynamin 2 [K23484; EC 3.6.5.5]
